EMBL GEMs Pseudomonas salegens CECT 8338: Glycine, serine, alanine, and threonine metabolism
Organism: Pseudomonas salegens CECT 8338
3 reactions and 3 genes.
The model file names no subsystems; reactions are grouped by the subsystem or pathway that their identifiers have in BiGG, VMH, KEGG or MetaCyc, so a group may be only a fragment of its pathway.

1. HSDx, EC 1.1.1.3
   L-Homoserine + Nicotinamide adenine dinucleotide <=> L-Aspartate 4-semialdehyde + H+ + Nicotinamide adenine dinucleotide - reduced  (cytosol)
   Genes: WP_092383949.1

2. L-allo-Threonine Aldolase (THRA2i), EC 4.1.2.5
   L-Allo-threonine => Acetaldehyde + Glycine  (cytosol)
   Genes: WP_092384133.1 or WP_092388333.1

3. Threonine aldolase (THRAi), EC 4.1.2.5
   L-Threonine => Acetaldehyde + Glycine  (cytosol)
   Genes: WP_092384133.1 or WP_092388333.1

Genes: WP_092383949.1, WP_092384133.1, WP_092388333.1